Pathway: Starch and sucrose metabolism - Terrihabitans soli
KEGG pathway tso00500
Organism: Terrihabitans soli (Prokaryotes > Bacteria > Alphaproteobacteria > Terrihabitans)
Derived from the reference map by orthology, which does not show that the pathway is active here.
Class: Metabolism > Carbohydrate metabolism

[Glycogen degradation, glycogen => glucose-6P (module M00855, partly present)]
1. Starch => D-Glucose 1-phosphate. Starch + Orthophosphate <=> Amylose + D-Glucose 1-phosphate (R02111, EC 2.4.1.1). Catalysed by glycogen phosphorylase: glgP (IZ6_27110); 4-alpha-glucanotransferase: IZ6_27930.
2. D-Glucose 1-phosphate <=> D-Glucose 6-phosphate (R08639, EC 5.4.2.2). Catalysed by phosphomannomutase / phosphoglucomutase: IZ6_27760.

[Further reactions]
* Amylose <=> Starch (R02110, EC 2.4.1.18). Catalysed by 1,4-alpha-glucan branching enzyme: glgB (IZ6_27900).
* Starch => Maltodextrin. Starch + n H2O <=> (n+1) Maltodextrin (R11261, EC 3.2.1.68). Catalysed by isoamylase: IZ6_27940.
* D-Glucose 1-phosphate => UDP-glucose. UTP + D-Glucose 1-phosphate <=> Diphosphate + UDP-glucose (R00289, EC 2.7.7.9). Catalysed by UTP--glucose-1-phosphate uridylyltransferase: galU (IZ6_05470).
* D-Glucose 1-phosphate => CDP-glucose. CTP + D-Glucose 1-phosphate <=> Diphosphate + CDP-glucose (R00956, EC 2.7.7.33). Catalysed by glucose-1-phosphate cytidylyltransferase: rfbF (IZ6_26470).
* D-Glucose => D-Glucose 6-phosphate. ATP + D-Glucose <=> ADP + D-Glucose 6-phosphate (R00299, EC 2.7.1.2). Catalysed by glucokinase: glk (IZ6_00980).
* D-Glucose 6-phosphate <=> D-Fructose 6-phosphate (R00771, EC 5.3.1.9). Catalysed by glucose-6-phosphate isomerase: IZ6_23940.
* UDP-glucose + D-Glucose 6-phosphate => alpha,alpha'-Trehalose 6-phosphate. UDP-glucose + alpha-D-Glucose 6-phosphate <=> UDP + alpha,alpha'-Trehalose 6-phosphate (R02737, EC 2.4.1.15). Catalysed by trehalose 6-phosphate synthase: otsA (IZ6_10480).
* alpha,alpha'-Trehalose 6-phosphate => alpha,alpha-Trehalose. alpha,alpha'-Trehalose 6-phosphate + H2O <=> alpha,alpha-Trehalose + Orthophosphate (R02778, EC 3.1.3.12). Catalysed by trehalose 6-phosphate phosphatase: otsB (IZ6_10470), IZ6_22330.
* alpha-Maltose 1-phosphate => Amylose. alpha-Maltose 1-phosphate + Amylose(n) <=> Orthophosphate + Amylose(n+2) (R09994, EC 2.4.99.16). Catalysed by starch synthase (maltosyl-transferring): glgE (IZ6_27920).
* Cellobiose => D-Glucose. Cellobiose + H2O <=> 2 D-Glucose (R00306, EC 3.2.1.21). Catalysed by beta-glucosidase: IZ6_27860.
* Cellulose => Cellodextrin. Cellulose + H2O <=> Cellulose + Cellodextrin (R11307, EC 3.2.1.4). Catalysed by endoglucanase: egl (IZ6_26670).
* Cellodextrin => Cellobiose + D-Glucose. Cellodextrin + (n-2) H2O <=> (n-2) D-Glucose + Cellobiose (R02887, EC 3.2.1.21). Catalysed by beta-glucosidase: IZ6_27860.
* Cellodextrin <=> Cellobiose (R11308, EC 3.2.1.4). Catalysed by endoglucanase: egl.
* Starch <=> Dextrin + Maltose (R02112, EC 3.2.1.1). Catalysed by maltose alpha-D-glucosyltransferase / alpha-amylase: IZ6_27910.
* Maltose => D-Glucose. Maltose + H2O <=> 2 D-Glucose (R00028, EC 3.2.1.20). Catalysed by alpha-glucosidase: IZ6_04340.
* Maltose <=> alpha,alpha-Trehalose (R01557, EC 5.4.99.16). Catalysed by maltose alpha-D-glucosyltransferase / alpha-amylase: IZ6_27910.
* Maltose => D-Glucose + Amylose. Amylose + n D-Glucose <=> n Maltose (R05196, EC 2.4.1.25). Catalysed by 4-alpha-glucanotransferase: IZ6_27930.
* Maltodextrin => Maltose. Maltodextrin + H2O <=> Maltose (R11262, EC 3.2.1.1). Catalysed by maltose alpha-D-glucosyltransferase / alpha-amylase: IZ6_27910.
* Sucrose => D-Glucose + D-Fructose. Sucrose + H2O <=> D-Fructose + D-Glucose (R00801, EC 3.2.1.20). Catalysed by alpha-glucosidase: IZ6_04340.
* beta-D-Glucoside => D-Glucose. beta-D-Glucoside + H2O <=> D-Glucose + ROH (R03527, EC 3.2.1.21). Catalysed by beta-glucosidase: IZ6_27860.
